Organism: Myiagra hebetior. Proteins placed by automatic annotation (unreviewed entries).

Member: tetrahydrofolate synthase (EC 6.3.2.17). Genes: Fpgs (MYIHEB_R03875, A0A7K9IG94)
  (6S)-5,6,7,8-tetrahydrofolyl-(gamma-L-Glu)(n) + L-glutamate + ATP = (6S)-5,6,7,8-tetrahydrofolyl-(gamma-L-Glu)(n+1) + ADP + phosphate + H(+) [RHEA:10580]

Pathway: tetrahydrofolylpolyglutamate biosynthesis (cofactor biosynthesis) in Myiagra hebetior.
